# Bacterial invasion of epithelial cells - Folsomia candida
KEGG pathway fcd05100
Organism: Folsomia candida (Eukaryotes > Animals > other Arthropods > Springtails)
The steps and any description are KEGG's general ones. This genome's genes are matched to them by orthology.
Class: Human Diseases > Infectious disease: bacterial

Interactions and regulation (reference wiring, genes placed by orthology)
  Src64B activates Cortactin and Fak.
  Cortactin activates shi/110860065 [DNM1_3]/110860076 [DNM1_3].
  mys activates Ilk.
  Ilk phosphorylates Pax/110860428 [PXN].
  Pax/110860428 [PXN] activates 110846425 [ACTB_G1] group (110846425 [ACTB_G1], 110848783 [ACTB_G1], 110848841 [ACTB_G1], 110852416 [ACTB_G1]).
  Pi3K21B/Pi3K92E activates Cdc42.
  Cdc42 activates 110853984 [WASL].
  110853984 [WASL] activates Arp2 group (Arp2, Arp3, Arpc5, Arpc4, Arpc3A, Arpc1, Arpc2).
  Arp2 group activates 110846425 [ACTB_G1] group.
  Crk activates mbc.
  mbc activates Mtl group (Mtl, 110852029 [RAC1], 110852471 [RAC1], 110853106 [RAC1], 110862161 [RAC1]).
  Ced-12 activates mbc.
  Rho1/110846053 [RHOA]/110851678 [RHOA] activates 110846425 [ACTB_G1] group.
  Vinc activates 110846425 [ACTB_G1] group.

Genes
  Pi3K92E (110846541): phosphatidylinositol 4,5-bisphosphate 3-kinase catalytic subunit alpha isoform-like [K00922; EC 2.7.1.153]
  shi (110858784): dynamin-like isoform X1 [K01528; EC 3.6.5.5]
  110860065: dynamin-related protein DNM1-like [K01528; EC 3.6.5.5]
  110860076: dynamin-like [K01528; EC 3.6.5.5]
  arm (110847946): catenin beta 1 [K02105]
  Pi3K21B (110845224): phosphatidylinositol 3-kinase regulatory subunit alpha-like [K02649]
  Mtl (110843021): ras-related C3 botulinum toxin substrate 1-like [K04392]
  110852029: ras-like GTP-binding protein RhoL [K04392]
  110852471: ras-like GTP-binding protein RhoL [K04392]
  110853106: ras-related protein ced-10-like [K04392]
  110862161: ras-related C3 botulinum toxin substrate 1 [K04392]
  Cdc42 (110852274): cdc42 homolog [K04393]
  Crk (110858279): adapter molecule Crk-like [K04438]
  110846053: ras-like GTP-binding protein Rho1 [K04513]
  110851678: ras-like GTP-binding protein Rho1 [K04513]
  Rho1 (110856789): ras-like GTP-binding protein Rho1 [K04513]
  Chc (110851516): clathrin heavy chain-like [K04646]
  Cbl (110842987): E3 ubiquitin-protein ligase CBL-B-B-like [K04707; EC 2.3.2.27]
  110846425: actin, muscle [K05692]
  110848783: actin, clone 403 [K05692]
  110848841: actin-3-like [K05692]
  110852416: actin, clone 403-like [K05692]
  Vinc (110862559): vinculin-like isoform X1 [K05700]
  Src64B (110842479): tyrosine-protein kinase Src64B-like isoform X1 [K05704; EC 2.7.10.2]
  mys (110845848): integrin beta-PS-like isoform X1 [K05719]
  Fak (110841658): focal adhesion kinase 1-like isoform X1 [K05725; EC 2.7.10.2]
  Arpc5 (110847758): actin related protein 2/3 complex, subunit 5 [K05754]
  Arpc4 (110854095): actin related protein 2/3 complex, subunit 4 [K05755]
  Arpc3A (110850901): actin related protein 2/3 complex, subunit 3 [K05756]
  Arpc1 (110845992): actin related protein 2/3 complex, subunit 1A/1B [K05757]
  Arpc2 (110845822): actin related protein 2/3 complex, subunit 2 [K05758]
  Pax (110851475): leupaxin-like isoform X1 [K05760]
  110860428: paxillin homolog 1-like [K05760]
  Cortactin (110855972): cortactin [K06106]
  Ilk (110851117): integrin-linked protein kinase-like [K06272; EC 2.7.11.1]
  Ced-12 (110859257): engulfment and cell motility protein 1 [K12366]
  110862084: caveolin 3 [K12959]
  mbc (110848360): dedicator of cytokinesis protein 1 [K13708]
  Septin2 (110850784): septin-2-like [K16939]
  Septin1 (110855934): septin-2-like isoform X1 [K16942]
  Arp2 (110845093): actin-related protein 2 [K17260]
  Arp3 (110842361): actin-related protein 3 [K18584]
  110853984: neural Wiskott-Aldrich syndrome protein [K23612]
